Organism: Physcomitrella patens

Inferred computationally, by protein orthology, from the curated rice pathway; names of forms and residue numbers follow that pathway's proteins.

Steps (the source gives no order):

(1) Removal of remaining Flap
Reaction: Processive complex:Okazaki fragment:Remaining flap => Processive complex:nicked DNA from adjacent Okazaki fragments
Compartment: nucleoplasm
Catalysed by: Homologues of FEN1A, 5'-flap endonuclease activity
Where:
  Processive complex:Okazaki fragment:Remaining flap = complex of Okazaki fragment, Remaining Flap, origin of replication, PCNA homotrimer, DNA polymerase delta tetramer
  PCNA homotrimer = complex of 3 Homologues of PCNA
  Homologues of PCNA = any of Pp3c4_11630, LOC112290025
  DNA polymerase delta tetramer = complex of Ghost homologue of POLD1, LOC112279428, LOC112278383, LOC112280908
  Processive complex:nicked DNA from adjacent Okazaki fragments = complex of origin of replication, PCNA homotrimer, DNA polymerase delta tetramer, Okazaki fragment minus Flap
  Homologues of FEN1A = any of LOC112288818, LOC112293771

(2) Joining of adjacent Okazaki fragments
Reaction: Okazaki fragment => ligated okazaki fragment
Compartment: nucleoplasm
Catalysed by: Homologues of LIG1, DNA ligase activity (EC 6.5.1)
Where:
  Homologues of LIG1 = any of LOC112290811

Genes (8): LOC112278383, LOC112279428, LOC112280908, LOC112288818, LOC112290025, LOC112290811, LOC112293771, Pp3c4_11630

These steps make up the pathway: Maturation
Plant Reactome R-PPA-9675782

Part of: Synthesis of DNA